Protein homeostasis > ubiquitin-proteasome system > 26S proteasome
Sequoiadendron giganteum, MapMan bin assignment (PLAZA 5.0)

Identifier: 19.2.5
Parent bin: Protein homeostasis > ubiquitin-proteasome system
Child terms with annotated genes: Protein homeostasis > ubiquitin-proteasome system > 26S proteasome > 20S core particle (14); Protein homeostasis > ubiquitin-proteasome system > 26S proteasome > 19S regulatory particle (27); Protein homeostasis > ubiquitin-proteasome system > 26S proteasome > regulation (2)

Protein homeostasis > ubiquitin-proteasome system > 26S proteasome > 20S core particle (14):
SEGI_02006 SEGI_02962 SEGI_05988 SEGI_07041 SEGI_12090 SEGI_15110 SEGI_15446 SEGI_16470 SEGI_24359 SEGI_24504 SEGI_26597 SEGI_27566 SEGI_30696 SEGI_36081

Protein homeostasis > ubiquitin-proteasome system > 26S proteasome > 19S regulatory particle (27):
SEGI_00905, SEGI_01710, SEGI_02834, SEGI_03705, SEGI_07914, SEGI_08414, SEGI_09246, SEGI_11838, SEGI_11970, SEGI_14233, SEGI_14724, SEGI_16733, SEGI_19131, SEGI_19304, SEGI_21425, SEGI_23544, SEGI_23551, SEGI_25283, SEGI_27476, SEGI_30197, SEGI_31389, SEGI_32179, SEGI_35431, SEGI_36301, SEGI_40834,
SEGI_41158, SEGI_41616

Protein homeostasis > ubiquitin-proteasome system > 26S proteasome > regulation (2):
SEGI_10222, SEGI_17127
